# Ccl27a
Organism: Mus musculus (translated from human by orthology)
Identifier: A0A0R4J0X6

Regulation collected from pathway and interaction resources:
Signalling regulators without a cited paper, each activates Ccl27a: Ccl17, Tnf [Wang]